L-valine biosynthesis in Psychrobacter luti

Class: Amino-acid biosynthesis. Proteins placed by automatic annotation (unreviewed entries).

Sub-pathway: L-valine from pyruvate
Step 1 of 4: acetolactate synthase (EC 2.2.1.6). Genes: FHS24_002230 (A0A839TEW9), FHS24_002231 (A0A839TEX7)
  2 pyruvate + H(+) = (2S)-2-acetolactate + CO2 [RHEA:25249]
Step 2 of 4: ketol-acid reductoisomerase (NADP(+)) (EC 1.1.1.86); ketol-acid reductoisomerase [NAD(P)(+)] (EC 1.1.1.383). Genes: ilvC (FHS24_002232, A0A839TE37)
  (2R)-2,3-dihydroxy-3-methylbutanoate + NADP(+) = (2S)-2-acetolactate + NADPH + H(+) [RHEA:22068]
  (2R,3R)-2,3-dihydroxy-3-methylpentanoate + NADP(+) = (S)-2-ethyl-2-hydroxy-3-oxobutanoate + NADPH + H(+) [RHEA:13493]
Step 3 of 4: dihydroxy-acid dehydratase (EC 4.2.1.9). Genes: ilvD (FHS24_000094, A0A839TDB6)
  (2R,3R)-2,3-dihydroxy-3-methylpentanoate = (S)-3-methyl-2-oxopentanoate + H2O [RHEA:27694]
  (2R)-2,3-dihydroxy-3-methylbutanoate = 3-methyl-2-oxobutanoate + H2O [RHEA:24809]
Step 4 of 4: branched-chain-amino-acid transaminase (EC 2.6.1.42). Genes: ilvE (FHS24_000206, A0A839TCC1)
  L-valine + 2-oxoglutarate = 3-methyl-2-oxobutanoate + L-glutamate [RHEA:24813]
  L-isoleucine + 2-oxoglutarate = (S)-3-methyl-2-oxopentanoate + L-glutamate [RHEA:24801]
  L-leucine + 2-oxoglutarate = 4-methyl-2-oxopentanoate + L-glutamate [RHEA:18321]
